A KEGG organism pathway
Organism: Flammeovirga kamogawensis (Prokaryotes > Bacteria > Bacteroidota > Flammeovirga)
Genes are placed on KEGG's reference pathway by orthology. The organism may not use every step.

Reaction sequence 1
1. L-Aspartate => Iminoaspartate. L-Aspartate + Oxygen <=> Iminoaspartate + Hydrogen peroxide (R00481, EC 1.4.3.16). Catalysed by L-aspartate oxidase: nadB (KM029_00235).
2. Iminoaspartate => Quinolinate. Quinolinate + 2 H2O + Orthophosphate <=> Iminoaspartate + Glycerone phosphate (R04292, EC 2.5.1.72). Catalysed by quinolinate synthase: nadA (KM029_00240).
3. Quinolinate => Nicotinate D-ribonucleotide. Nicotinate D-ribonucleotide + Diphosphate + CO2 <=> Quinolinate + 5-Phospho-alpha-D-ribose 1-diphosphate (R03348, EC 2.4.2.19). Catalysed by nicotinate-nucleotide pyrophosphorylase (carboxylating): nadC (KM029_17125).
4. Nicotinate D-ribonucleotide <=> Deamino-NAD+. ATP + Nicotinate D-ribonucleotide <=> Diphosphate + Deamino-NAD+ (R03005, EC 2.7.7.18). Catalysed by nicotinate-nucleotide adenylyltransferase: KM029_12940.
5. Deamino-NAD+ => NAD+. ATP + Deamino-NAD+ + L-Glutamine + H2O <=> AMP + Diphosphate + NAD+ + L-Glutamate (R00257, EC 6.3.5.1). Catalysed by NAD+ synthase (glutamine-hydrolysing): nadE (KM029_03835).

Further reactions
  Succinate semialdehyde => Succinate. Succinate semialdehyde + NAD+ + H2O <=> Succinate + NADH + H+ (R00713, EC 1.2.1.16). Catalysed by succinate-semialdehyde dehydrogenase / glutarate-semialdehyde dehydrogenase: KM029_22795, KM029_23735, KM029_26025.
  Succinate semialdehyde => Succinate. Succinate semialdehyde + NADP+ + H2O <=> Succinate + NADPH + H+ (R00714, EC 1.2.1.16, 1.2.1.79). Catalysed by succinate-semialdehyde dehydrogenase / glutarate-semialdehyde dehydrogenase: KM029_22795, KM029_23735, KM029_26025.
  Nicotinate D-ribonucleotide <=> Nicotinate. Nicotinate D-ribonucleotide + Diphosphate + ADP + Orthophosphate <=> Nicotinate + 5-Phospho-alpha-D-ribose 1-diphosphate + ATP + H2O + H+ (R01724, EC 6.3.4.21). Catalysed by nicotinate phosphoribosyltransferase: KM029_18000.
  Nicotinate D-ribonucleotide => Nicotinate D-ribonucleoside. Nicotinate D-ribonucleotide + H2O <=> Nicotinate D-ribonucleoside + Orthophosphate (R03346, EC 3.1.3.5). Catalysed by 5'-nucleotidase: KM029_05110, KM029_26835; 5'/3'-nucleotidase: surE (KM029_02735).
  Nicotinate D-ribonucleoside <=> Nicotinate. Nicotinate D-ribonucleoside + Orthophosphate <=> Nicotinate + alpha-D-Ribose 1-phosphate + H+ (R02295, EC 2.4.2.1). Catalysed by purine-nucleoside phosphorylase: KM029_16265; purine-nucleoside phosphorylase: deoD (KM029_03730).
  Deamino-NAD+ => Nicotinate D-ribonucleotide. Deamino-NAD+ + H2O <=> AMP + Nicotinate D-ribonucleotide (R03004, EC 3.6.1.22). Catalysed by NAD+ diphosphatase: nudC (KM029_21130).
  Nicotinamide => Nicotinate. Nicotinamide + H2O <=> Nicotinate + Ammonia (R01268, EC 3.5.1.19). Catalysed by nicotinamidase/pyrazinamidase: pncA (KM029_17200).
  NAD+ => Nicotinamide D-ribonucleotide. NAD+ + H2O <=> AMP + Nicotinamide D-ribonucleotide (R00103, EC 3.6.1.22). Catalysed by NAD+ diphosphatase: nudC.
  Nicotinamide D-ribonucleotide <=> NAD+. ATP + Nicotinamide D-ribonucleotide <=> Diphosphate + NAD+ (R00137, EC 2.7.7.18). Catalysed by nicotinate-nucleotide adenylyltransferase: KM029_12940.
  NAD+ => NADP+. ATP + NAD+ <=> ADP + NADP+ (R00104, EC 2.7.1.23). Catalysed by NAD+ kinase: KM029_15670, KM029_16125.
  NAD+ => Nicotinamide. NAD+ + Histone N6-acetyl-L-lysine + H2O <=> Nicotinamide + Histone-L-lysine + O-Acetyl-ADP-ribose + H+ (R10633, EC 2.3.1.286). Catalysed by NAD-dependent protein deacetylase/lipoamidase: KM029_02430.
  NAD+ => Nicotinamide. NAD+ + Protein N6-acetyl-L-lysine + H2O <=> Nicotinamide + Protein lysine + O-Acetyl-ADP-ribose + H+ (R10634, EC 2.3.1.286). Catalysed by NAD-dependent protein deacetylase/lipoamidase: KM029_02430.
  NAD+ <=> NADP+. NADPH + NAD+ + H+ <=> NADP+ + NADH + H+ (R13176, EC 7.1.1.1). Catalysed by proton-translocating NAD(P)+ transhydrogenase subunit alpha: KM029_11070, KM029_11075; proton-translocating NAD(P)+ transhydrogenase subunit beta: KM029_11065.
  Nicotinamide D-ribonucleotide => Nicotinamide-beta-riboside. Nicotinamide D-ribonucleotide + H2O <=> Nicotinamide-beta-riboside + Orthophosphate (R02323, EC 3.1.3.5). Catalysed by 5'-nucleotidase: KM029_05110, KM029_26835; 5'/3'-nucleotidase: surE.
  Nicotinamide-beta-riboside <=> Nicotinamide. Nicotinamide-beta-riboside + Orthophosphate <=> Nicotinamide + alpha-D-Ribose 1-phosphate (R02294, EC 2.4.2.1). Catalysed by purine-nucleoside phosphorylase: KM029_16265; purine-nucleoside phosphorylase: deoD.

This pathway is Nicotinate and nicotinamide metabolism - Flammeovirga kamogawensis.
KEGG pathway fka00760
Class: Metabolism > Metabolism of cofactors and vitamins

Modules complete in this genome
  NAD biosynthesis, aspartate => quinolinate => NAD (M00115)
